Carbon fixation pathways in prokaryotes - Williamsoniiplasma somnilux
KEGG pathway esx00720
Organism: Williamsoniiplasma somnilux (Prokaryotes > Bacteria > Mycoplasmatota > Williamsoniiplasma)
Projected from a reference pathway through KEGG orthologs, so not all of it need apply to this organism.
Class: Metabolism > Energy metabolism

## Phosphate acetyltransferase-acetate kinase pathway, acetyl-CoA => acetate (module M00579, complete in this genome)
1) Acetyl-CoA <=> Acetyl phosphate. Acetyl-CoA + Orthophosphate <=> CoA + Acetyl phosphate (R00230, EC 2.3.1.8). Catalysed by phosphate acetyltransferase: eutD (ESOMN_v1c05470).
2) Acetyl phosphate <=> Acetate. ATP + Acetate <=> ADP + Acetyl phosphate (R00315, EC 2.7.2.1). Catalysed by acetate kinase: ackA (ESOMN_v1c05460).

## Further reactions
10-Formyltetrahydrofolate => 5,10-Methenyltetrahydrofolate. 5,10-Methenyltetrahydrofolate + H2O <=> 10-Formyltetrahydrofolate + H+ (R01655, EC 3.5.4.9). Catalysed by methylenetetrahydrofolate dehydrogenase (NADP+) / methenyltetrahydrofolate cyclohydrolase: folD (ESOMN_v1c06080).
5,10-Methenyltetrahydrofolate => 5,10-Methylenetetrahydrofolate. 5,10-Methylenetetrahydrofolate + NADP+ <=> 5,10-Methenyltetrahydrofolate + NADPH (R01220, EC 1.5.1.5). Catalysed by methylenetetrahydrofolate dehydrogenase (NADP+) / methenyltetrahydrofolate cyclohydrolase: folD.

## Modules complete in this genome
Phosphate acetyltransferase-acetate kinase pathway, acetyl-CoA => acetate (M00579)
